Nicotinate and nicotinamide metabolism in unclassified Lachnoclostridium (metagenomic species pangenome msp_1437)
Subsystem of Gut microbiome atlas model msp_1437, a genome-scale metabolic model of unclassified Lachnoclostridium (metagenomic species pangenome msp_1437). It holds 12 reactions.
The model file names no subsystems; reactions are grouped by the subsystem or pathway that their identifiers have in BiGG, VMH, KEGG or MetaCyc, so a group may be only a fragment of its pathway.

1. ATP:NAD+ 2'-phosphotransferase, EC 2.7.1.23
   ATP + NAD => NADP + ADP  (cytosol)

2. ATP:nicotinamide-nucleotide adenylyltransferase, EC 2.7.7.1, 2.7.7.18
   ATP + Nicotinamide ribonucleotide <=> NAD + PPi  (cytosol)

3. nicotinate:NADP+ 6-oxidoreductase (hydroxylating), EC 1.17.1.5
   NADPH + H+ + 6-Hydroxynicotinate => H2O + NADP + Niacin  (cytosol)

4. Nicotinate D-ribonucleotide:pyrophosphate phosphoribosyltransferase, EC 2.4.2.11
   PPi + Nicotinate ribonucleotide <=> H+ + PRPP + Niacin  (cytosol)

5. Nicotinate D-ribonucleoside:orthophosphate ribosyltransferase, EC 2.4.2.1
   Phosphate + Nicotinate D-ribonucleoside <=> Niacin + Ribose 1-phosphate  (cytosol)

6. N-Ribosylnicotinamide:orthophosphate ribosyltransferase, EC 2.4.2.1
   Phosphate + N-Ribosylnicotinamide <=> Nicotinamide + Ribose 1-phosphate  (cytosol)

7. Nicotinamide-D-ribonucleotide amidohydrolase, EC 3.5.1.42
   H2O + Nicotinamide ribonucleotide => NH3 + Nicotinate ribonucleotide  (cytosol)

8. ATP:nicotinamide-nucleotide adenylyltransferase, EC 2.7.7.1, 2.7.7.18
   ATP + Nicotinate ribonucleotide <=> PPi + Deamido-NAD  (cytosol)

9. Deamido-NAD+:L-glutamine amido-ligase (AMP-forming), EC 6.3.5.1
   H2O + ATP + L-Glutamine + Deamido-NAD => NAD + PPi + AMP + L-Glutamate  (cytosol)

10. Nicotinate D-ribonucleotide phosphohydrolase, EC 3.1.3.5
   H2O + Nicotinate ribonucleotide => Phosphate + H+ + Nicotinate D-ribonucleoside  (cytosol)

11. Nicotinamide ribonucleotide phosphohydrolase, EC 3.1.3.5
   H2O + Nicotinamide ribonucleotide => Phosphate + H+ + N-Ribosylnicotinamide  (cytosol)

12. 2,3-Dimethylmalate hydro-lyase, EC 4.2.1.85
   2,3-Dimethylmalate <=> H2O + Dimethylmaleic acid  (cytosol)